sporopollenin precursors biosynthesis

Organism: Zea mays P39
Source: MaizeGDB_E2P2_P39 E2P2 pathway table (computationally predicted pathway/genome database)

Reaction steps:
1. lauroyl-CoA + H2O => H+ + laurate + coenzyme A (EC 3.1.2.2; RXN-9627)
   enzyme: palmitoyl-CoA hydrolase, encoded by Zm00040ab109980, Zm00040ab155430, Zm00040ab288890, Zm00040ab457280
2. laurate + NADPH + dioxygen + H+ => 7-hydroxylaurate + NADP+ + H2O (EC 1.14.13.206; RXN-12186)
   no enzyme is linked to this step in the database
3. coenzyme A + 7-hydroxylaurate + ATP => 7-hydroxylauroyl-CoA + diphosphate + AMP (EC 6.2.1.3; RXN-12184)
   enzyme: long-chain-fatty-acid--CoA ligase, encoded by Zm00040ab088810, Zm00040ab100310, Zm00040ab126440, Zm00040ab138740, Zm00040ab162630, Zm00040ab166990, Zm00040ab167120, Zm00040ab168400, Zm00040ab209280, Zm00040ab210070, Zm00040ab214550, Zm00040ab215690, Zm00040ab215700, Zm00040ab278930, Zm00040ab291210, Zm00040ab388960, Zm00040ab400490, Zm00040ab430440, Zm00040ab433810, Zm00040ab444200, Zm00040ab462170
4. 7-hydroxylauroyl-CoA + 3 malonyl-CoA + 2 H+ => 2-(8-hydroxy-2-oxotridecyl)-6-oxopyran-4-olate + 3 CO2 + 4 coenzyme A (RXN-16407)
   no enzyme is linked to this step in the database
5. 2-(8-hydroxy-2-oxotridecyl)-6-oxopyran-4-olate + NADPH + H+ => 2-(2,8-dihydroxytridecyl)-6-oxopyran-4-olate + NADP+ (EC 1.1.1; RXN-16406)
   no enzyme is linked to this step in the database
6. 7-hydroxylauroyl-CoA + 2 NADPH + 2 H+ => dodecane-1,7-diol + coenzyme A + 2 NADP+ (EC 1.2.1.84; RXN-16408)
   no enzyme is linked to this step in the database
   follows step 3
7. stearoyl-CoA + H2O => H+ + stearate + coenzyme A (EC 3.1.2.2; RXN-9624)
   no enzyme is linked to this step in the database
8. stearate + dioxygen + a reduced [NADPH-hemoprotein reductase] => 18-hydroxystearate + an oxidized [NADPH-hemoprotein reductase] + H2O (EC 1.14.14.80; RXN-16399)
   no enzyme is linked to this step in the database
9. 18-hydroxystearate + coenzyme A + ATP => 18-hydroxystearoyl-CoA + diphosphate + AMP (EC 6.2.1.3; RXN-16401)
   no enzyme is linked to this step in the database
10. 18-hydroxystearoyl-CoA + 2 NADPH + 2 H+ => 1,18-octadecane-diol + coenzyme A + 2 NADP+ (EC 1.2.1.84; RXN-16405)
   no enzyme is linked to this step in the database
11. oleoyl-CoA + H2O => H+ + oleate + coenzyme A (EC 3.1.2.2; RXN-9666)
   enzyme: palmitoyl-CoA hydrolase, encoded by Zm00040ab109980, Zm00040ab155430, Zm00040ab288890, Zm00040ab457280
12. oleate + dioxygen + a reduced [NADPH-hemoprotein reductase] => 18-hydroxyoleate + an oxidized [NADPH-hemoprotein reductase] + H2O (EC 1.14.14.80; RXN-16400)
   no enzyme is linked to this step in the database
13. 18-hydroxyoleate + coenzyme A + ATP => 18-hydroxyoleoyl-CoA + diphosphate + AMP (EC 6.2.1.3; RXN-16402)
   no enzyme is linked to this step in the database
14. 18-hydroxyoleoyl-CoA + 2 NADPH + 2 H+ => (9Z)-octadec-9-ene-1,18-diol + coenzyme A + 2 NADP+ (EC 1.2.1.84; RXN-16404)
   no enzyme is linked to this step in the database
15. palmitoyl-CoA + H2O => H+ + palmitate + coenzyme A (EC 3.1.2.2; PALMITOYL-COA-HYDROLASE-RXN)
   no enzyme is linked to this step in the database
16. palmitate + dioxygen + a reduced [NADPH-hemoprotein reductase] => 16-hydroxypalmitate + an oxidized [NADPH-hemoprotein reductase] + H2O (EC 1.14.14.80; RXN-16398)
   no enzyme is linked to this step in the database
17. 16-hydroxypalmitate + coenzyme A + ATP => 16-hydroxypalmitoyl-CoA + diphosphate + AMP (EC 6.2.1.3; RXN-16389)
   enzyme: long-chain-fatty-acid--CoA ligase, encoded by Zm00040ab088810, Zm00040ab100310, Zm00040ab126440, Zm00040ab138740, Zm00040ab162630, Zm00040ab166990, Zm00040ab167120, Zm00040ab168400, Zm00040ab209280, Zm00040ab210070, Zm00040ab214550, Zm00040ab215690, Zm00040ab215700, Zm00040ab278930, Zm00040ab291210, Zm00040ab388960, Zm00040ab400490, Zm00040ab430440, Zm00040ab433810, Zm00040ab444200, Zm00040ab462170
18. 16-hydroxypalmitoyl-CoA + 2 NADPH + 2 H+ => 1,16-hexadecane-diol + coenzyme A + 2 NADP+ (EC 1.2.1.84; RXN-16403)
   enzyme: alcohol-forming fatty acyl-CoA reductase (NADPH), encoded by Zm00040ab041560, Zm00040ab041570, Zm00040ab041590, Zm00040ab041600, Zm00040ab041610, Zm00040ab187550, Zm00040ab215020, Zm00040ab328170, Zm00040ab427610

Genes (34): Zm00040ab109980, Zm00040ab155430, Zm00040ab288890, Zm00040ab457280, Zm00040ab088810, Zm00040ab100310, Zm00040ab126440, Zm00040ab138740, Zm00040ab162630, Zm00040ab166990, Zm00040ab167120, Zm00040ab168400, Zm00040ab209280, Zm00040ab210070, Zm00040ab214550, Zm00040ab215690, Zm00040ab215700, Zm00040ab278930, Zm00040ab291210, Zm00040ab388960, Zm00040ab400490, Zm00040ab430440, Zm00040ab433810, Zm00040ab444200, Zm00040ab462170, Zm00040ab041560, Zm00040ab041570, Zm00040ab041590, Zm00040ab041600, Zm00040ab041610, Zm00040ab187550, Zm00040ab215020, Zm00040ab328170, Zm00040ab427610

Identifier: PWY-6733
Synonyms: sporopollenin monomer biosynthesis
Pathway class: Metabolic Clusters; Plant Cell Structures
Evidence in the reference record: experimental
References: PMID 21193572

Summary (from the reference record of this pathway):
Sporopollenin is a complex polymer that constitutes the outer (exine) layer of spores and pollen wall. The sporopollenin polymer confers on the exine physical strength, chemical inertness and elasticity. The chemical composition of sporopollenin remains poorly characterized due to its extreme resistance to chemical and biological degradations. However limited data indicates the presence of aliphatic polyhydroxy compounds and phenolic hydroxyl groups [PMID 14713155]. Several genes and their encoded enzymes involved in sporopollenin biosynthesis have been identified in the recent years [PMID 21193572, 19700560, 21193570, 17496121, 19218397]. The genetic and biochemical data further suggest that sporopollenin components include hydroxylated fatty acids and their derived tetraketide α-pyrones. The sporopollenin components are presumably coupled with ester and ether linkages. Nonetheless, the exact chemical nature of the sporopollenin polymer and its components still remains to be elucidated. For example, although in vitro enzyme characterization supports the presence of tetraketide α-pyrones but their occurrence in Arabidopsis has not been reported. CYP704B1, CYP703A2, ACOS5, PKSA, PKSB, TKPR1 and TKPR2 are tightly co-expressed.
